EMBL GEMs Pontibacillus marinus BH030004 DSM 16465: Methionine Metabolism
Organism: Pontibacillus marinus BH030004 DSM 16465
17 reactions and 10 genes.
The model file names no subsystems; reactions are grouped by the subsystem or pathway that their identifiers have in BiGG, VMH, KEGG or MetaCyc, so a group may be only a fragment of its pathway.

1. Homoserine O trans acetylase, EC 2.3.1.31
   Acetyl-CoA + L-Homoserine <-> CoA + O Acetyl L homoserine  (cytosol)
   Genes: WP_027446147.1 or WP_027446732.1

2. O acetylhomoserine  thiol  lyase, EC 2.5.1.49
   Hydrogen sulfide + O Acetyl L homoserine -> Acetate + H+ + L-Homocysteine  (cytosol)
   Genes: WP_027446732.1

3. Homocysteine S-methyltransferase, EC 2.1.1.10
   S-Adenosyl-L-methionine + L-Homocysteine -> S-Adenosyl-L-homocysteine + H+ + L-Methionine  (cytosol)
   Genes: WP_027446731.1

4. S-adenosylhomocysteine nucleosidase, EC 3.2.2.9
   S-Adenosyl-L-homocysteine + H2O -> Adenine + S-Ribosyl-L-homocysteine  (cytosol)
   Genes: WP_027445544.1 or WP_027446870.1

5. S-ribosylhomocysteine cleavage enzyme, EC 4.4.1.21
   S-Ribosyl-L-homocysteine -> 4,5-dihydroxy-2,3-pentanedione + L-Homocysteine  (cytosol)
   Genes: WP_027446599.1

6. 4,5-dihydroxy-2,3-pentanedione cyclization (spontaneous)
   4,5-dihydroxy-2,3-pentanedione -> (2R,4S)-2-methyl-2,4-dihydroxydihydrofuran-3-one  (cytosol)
   Genes: none (spontaneous)

7. (2R,4S)-2-methyl-2,3,3,4-tetrahydroxytetrahydrofuran synthesis (spontaneous)
   H2O + (2R,4S)-2-methyl-2,4-dihydroxydihydrofuran-3-one -> (2R,4S)-2-methyl-2,3,3,4-tetrahydroxytetrahydrofuran  (cytosol)
   Genes: none (spontaneous)

8. Methionine synthase, EC 2.1.1.13
   5-Methyltetrahydrofolate + L-Homocysteine -> H+ + L-Methionine + 5,6,7,8-Tetrahydrofolate  (cytosol)
   Genes: WP_027446731.1

9. Methionine adenosyltransferase, EC 2.5.1.6
   ATP + H2O + L-Methionine -> S-Adenosyl-L-methionine + Phosphate + Diphosphate  (cytosol)
   Genes: WP_027448893.1

10. Cytosine 5 methyltransferase, EC 2.1.1.37
   S-Adenosyl-L-methionine + Cytosine <-> S-Adenosyl-L-homocysteine + H+ + 5-Methylcytosine  (cytosol)

11. Methionine g lyase, EC 4.4.1.11
   H2O + L-Methionine -> 2-Oxobutanoate + Ammonium + Methanethiol  (cytosol)
   Genes: WP_036843188.1

12. Methionine oxidation (spontaneous)
   Hydrogen peroxide + L-Methionine -> H2O + L-Methionine Sulfoxide  (cytosol)
   Genes: none (spontaneous)

13. L-methionine-S-oxide reductase, EC 1.8.4.14
   L-Methionine Sulfoxide + Reduced thioredoxin -> H2O + L-Methionine + Oxidized thioredoxin  (cytosol)
   Genes: WP_027446571.1

14. Homoserine O-succinyltransferase, EC 2.3.1.46
   L-Homoserine + Succinyl-CoA -> CoA + O-Succinyl-L-homoserine  (cytosol)
   Genes: WP_027446147.1

15. O-succinylhomoserine lyase (L-cysteine), EC 2.5.1.48
   L-Cysteine + O-Succinyl-L-homoserine -> L-Cystathionine + H+ + Succinate  (cytosol)
   Genes: WP_027446732.1

16. Cystathionine b-lyase, EC 4.4.1.8
   L-Cystathionine + H2O -> L-Homocysteine + Ammonium + Pyruvate  (cytosol)
   Genes: WP_027445907.1

17. O-succinylhomoserine lyase (H2S), EC 2.5.1.48
   Hydrogen sulfide + O-Succinyl-L-homoserine -> H+ + L-Homocysteine + Succinate  (cytosol)
   Genes: WP_027446732.1

Genes: WP_027445544.1, WP_027446870.1, WP_027446732.1, WP_027445907.1, WP_027446731.1, WP_027446147.1, WP_027448893.1, WP_036843188.1, WP_027446571.1, WP_027446599.1